Glycerophospholipid metabolism - Lentilactobacillus terminaliae
KEGG pathway ltm00564
Organism: Lentilactobacillus terminaliae (Prokaryotes > Bacteria > Bacilli > Lentilactobacillus)
Derived from the reference map by orthology, which does not show that the pathway is active here.
Only part of this genome's gene assignments is listed here.
Class: Metabolism > Lipid metabolism

Reactions
sn-Glycerol 3-phosphate => CDP-glycerol. CTP + sn-Glycerol 3-phosphate <=> Diphosphate + CDP-glycerol (R00856, EC 2.7.7.39). Catalysed by glycerol-3-phosphate cytidylyltransferase: tagD (O0236_003120).
sn-Glycerol 3-phosphate => 1-Acyl-sn-glycerol 3-phosphate. Acyl phosphate + sn-Glycerol 3-phosphate <=> 1-Acyl-sn-glycerol 3-phosphate + Orthophosphate (R12241, EC 2.3.1.275). Catalysed by acyl phosphate:glycerol-3-phosphate acyltransferase: plsY (O0236_005240).
CDP-diacylglycerol => Phosphatidylglycerophosphate. CDP-diacylglycerol + sn-Glycerol 3-phosphate <=> CMP + Phosphatidylglycerophosphate (R01801, EC 2.7.8.5). Catalysed by CDP-diacylglycerol---glycerol-3-phosphate 3-phosphatidyltransferase: pgsA (O0236_006175).
Phosphatidylglycerol => Cardiolipin. 2 Phosphatidylglycerol <=> Cardiolipin + Glycerol (R07390, EC 2.7.8.-). Catalysed by cardiolipin synthase A/B: cls (O0236_000075).
